Regulon: AHYPO_002144 targets
Species: Amaranthus hypochondriacus
Database: PlantRegMap
Method: promoter scan with the factor's binding motif, no further support

Genes with the motif in their promoter (1016):
AHYPO_008639, AHYPO_008817, AHYPO_003956, AHYPO_002613, AHYPO_012554, AHYPO_010152, AHYPO_002299, AHYPO_009080, AHYPO_015628, AHYPO_018141, AHYPO_015787, AHYPO_015579, AHYPO_003091, AHYPO_001147, AHYPO_015275, AHYPO_002063, AHYPO_015144, AHYPO_021032, AHYPO_014543, AHYPO_000175, AHYPO_010976, AHYPO_011798, AHYPO_016746, AHYPO_018127, AHYPO_001836,
AHYPO_014439, AHYPO_008958, AHYPO_009181, AHYPO_000195, AHYPO_019030, AHYPO_006221, AHYPO_015032, AHYPO_001357, AHYPO_019351, AHYPO_001320, AHYPO_011058, AHYPO_002914, AHYPO_006213, AHYPO_005346, AHYPO_017265, AHYPO_016115, AHYPO_022531, AHYPO_007465, AHYPO_011741, AHYPO_014927, AHYPO_020816, AHYPO_008554, AHYPO_015656, AHYPO_002467, AHYPO_010123,
AHYPO_012117, AHYPO_015560, AHYPO_021424, AHYPO_016671, AHYPO_012079, AHYPO_010546, AHYPO_015099, AHYPO_000790, AHYPO_022141, AHYPO_003799, AHYPO_012227, AHYPO_004826, AHYPO_012076, AHYPO_006923, AHYPO_022441, AHYPO_015846, AHYPO_020236, AHYPO_004817, AHYPO_009065, AHYPO_001749, AHYPO_011765, AHYPO_005839, AHYPO_004254, AHYPO_005475, AHYPO_022566,
AHYPO_009448, AHYPO_003101, AHYPO_010891, AHYPO_011685, AHYPO_016615, AHYPO_014317, AHYPO_003416, AHYPO_011635, AHYPO_011049, AHYPO_002831, AHYPO_008568, AHYPO_020117, AHYPO_008557, AHYPO_008373, AHYPO_007462, AHYPO_020634, AHYPO_010228, AHYPO_018981, AHYPO_000515, AHYPO_004315, AHYPO_011829, AHYPO_018492, AHYPO_009172, AHYPO_014104, AHYPO_021049,
AHYPO_015658, AHYPO_006578, AHYPO_008837, AHYPO_008959, AHYPO_013140, AHYPO_017388, AHYPO_005572, AHYPO_011949, AHYPO_013973, AHYPO_002761, AHYPO_000774, AHYPO_017167, AHYPO_008417, AHYPO_016277, AHYPO_008407, AHYPO_006847, AHYPO_006169, AHYPO_016058, AHYPO_004597, AHYPO_012876, AHYPO_013285, AHYPO_012210, AHYPO_019266, AHYPO_003976, AHYPO_016711,
AHYPO_019811, AHYPO_012419, AHYPO_009221, AHYPO_010265, AHYPO_000805, AHYPO_013757, AHYPO_005944, AHYPO_005988, AHYPO_012650, AHYPO_017166, AHYPO_015621, AHYPO_005932, AHYPO_012400, AHYPO_012563, AHYPO_012735, AHYPO_005699, AHYPO_000680, AHYPO_011528, AHYPO_019255, AHYPO_019473, AHYPO_015826, AHYPO_017597, AHYPO_009876, AHYPO_016240, AHYPO_016077,
AHYPO_013142, AHYPO_022666, AHYPO_013558, AHYPO_008537, AHYPO_012865, AHYPO_013739, AHYPO_020777, AHYPO_021063, AHYPO_018278, AHYPO_009958, AHYPO_005751, AHYPO_021558, AHYPO_007566, AHYPO_011309, AHYPO_012205, AHYPO_020881, AHYPO_013257, AHYPO_019748, AHYPO_010496, AHYPO_003133, AHYPO_018655, AHYPO_000965, AHYPO_014674, AHYPO_018837, AHYPO_019846,
AHYPO_015411, AHYPO_001565, AHYPO_013830, AHYPO_010141, AHYPO_004824, AHYPO_021871, AHYPO_012860, AHYPO_005551, AHYPO_004383, AHYPO_010850, AHYPO_019205, AHYPO_002763, AHYPO_008774, AHYPO_014083, AHYPO_018260, AHYPO_019282, AHYPO_013492, AHYPO_000103, AHYPO_011270, AHYPO_003689, AHYPO_005058, AHYPO_000008, AHYPO_000694, AHYPO_017811, AHYPO_018514,
AHYPO_009158, AHYPO_006352, AHYPO_018136, AHYPO_000963, AHYPO_014833, AHYPO_000098, AHYPO_021952, AHYPO_012014, AHYPO_009164, AHYPO_017506, AHYPO_019159, AHYPO_018472, AHYPO_014047, AHYPO_002282, AHYPO_012389, AHYPO_006411, AHYPO_002184, AHYPO_019658, AHYPO_020451, AHYPO_011690, AHYPO_012539, AHYPO_015774, AHYPO_000147, AHYPO_019032, AHYPO_003491,
AHYPO_016773, AHYPO_015048, AHYPO_004818, AHYPO_002816, AHYPO_001047, AHYPO_012931, AHYPO_011280, AHYPO_020716, AHYPO_013009, AHYPO_010727, AHYPO_010240, AHYPO_007114, AHYPO_013076, AHYPO_005806, AHYPO_010459, AHYPO_015270, AHYPO_005464, AHYPO_022065, AHYPO_011508, AHYPO_008816, AHYPO_002217, AHYPO_001236, AHYPO_013295, AHYPO_005357, AHYPO_006872,
AHYPO_009858, AHYPO_013261, AHYPO_017922, AHYPO_019613, AHYPO_015852, AHYPO_008658, AHYPO_010763, AHYPO_019005, AHYPO_015620, AHYPO_006779, AHYPO_003753, AHYPO_004687, AHYPO_002361, AHYPO_018596, AHYPO_016955, AHYPO_016822, AHYPO_011463, AHYPO_018631, AHYPO_015859, AHYPO_013246, AHYPO_012422, AHYPO_006048, AHYPO_012054, AHYPO_021224, AHYPO_018662,
AHYPO_010607, AHYPO_010332, AHYPO_009626, AHYPO_016342, AHYPO_007926, AHYPO_008794, AHYPO_001973, AHYPO_003328, AHYPO_002878, AHYPO_005172, AHYPO_003655, AHYPO_001141, AHYPO_004721, AHYPO_001903, AHYPO_010417, AHYPO_001157, AHYPO_001393, AHYPO_002991, AHYPO_011047, AHYPO_009819, AHYPO_005488, AHYPO_014736, AHYPO_003958, AHYPO_003959, AHYPO_019699,
AHYPO_007558, AHYPO_011051, AHYPO_019160, AHYPO_005919, AHYPO_006298, AHYPO_003433, AHYPO_008674, AHYPO_010826, AHYPO_000740, AHYPO_006066, AHYPO_008569, AHYPO_021966, AHYPO_009537, AHYPO_014784, AHYPO_019063, AHYPO_007847, AHYPO_006992, AHYPO_004438, AHYPO_013225, AHYPO_021524, AHYPO_013267, AHYPO_004844, AHYPO_003415, AHYPO_008354, AHYPO_006292,
AHYPO_019952, AHYPO_008560, AHYPO_014951, AHYPO_021347, AHYPO_022050, AHYPO_007812, AHYPO_001453, AHYPO_011914, AHYPO_022121, AHYPO_001779, AHYPO_017217, AHYPO_009098, AHYPO_016279, AHYPO_010669, AHYPO_000860, AHYPO_014490, AHYPO_017117, AHYPO_022427, AHYPO_007370, AHYPO_010820, AHYPO_002681, AHYPO_008281, AHYPO_008003, AHYPO_002394, AHYPO_001273,
AHYPO_007523, AHYPO_003752, AHYPO_004608, AHYPO_018009, AHYPO_010560, AHYPO_014209, AHYPO_002852, AHYPO_019404, AHYPO_013942, AHYPO_010350, AHYPO_007687, AHYPO_020683, AHYPO_004413, AHYPO_003878, AHYPO_021836, AHYPO_012585, AHYPO_011606, AHYPO_007685, AHYPO_002903, AHYPO_006083, AHYPO_003361, AHYPO_015128, AHYPO_020250, AHYPO_013154, AHYPO_009385,
AHYPO_017068, AHYPO_014259, AHYPO_001275, AHYPO_016897, AHYPO_016884, AHYPO_006174, AHYPO_016963, AHYPO_014511, AHYPO_021835, AHYPO_022043, AHYPO_012721, AHYPO_006586, AHYPO_003122, AHYPO_011171, AHYPO_009484, AHYPO_008830, AHYPO_000660, AHYPO_004860, AHYPO_016127, AHYPO_014275, AHYPO_004000, AHYPO_016170, AHYPO_003720, AHYPO_018131, AHYPO_005356,
AHYPO_001487, AHYPO_004451, AHYPO_003851, AHYPO_012831, AHYPO_015575, AHYPO_013452, AHYPO_005303, AHYPO_007057, AHYPO_000781, AHYPO_007573, AHYPO_021029, AHYPO_008829, AHYPO_008683, AHYPO_006363, AHYPO_015879, AHYPO_006834, AHYPO_021638, AHYPO_021722, AHYPO_017273, AHYPO_017347, AHYPO_006899, AHYPO_001965, AHYPO_012452, AHYPO_011404, AHYPO_017043,
AHYPO_014949, AHYPO_011883, AHYPO_011521, AHYPO_008046, AHYPO_015284, AHYPO_015114, AHYPO_000374, AHYPO_017781, AHYPO_006430, AHYPO_006622, AHYPO_010180, AHYPO_012776, AHYPO_012190, AHYPO_014258, AHYPO_002296, AHYPO_003235, AHYPO_016997, AHYPO_019206, AHYPO_006951, AHYPO_014072, AHYPO_005540, AHYPO_005761, AHYPO_012549, AHYPO_022913, AHYPO_018100,
AHYPO_001056, AHYPO_005647, AHYPO_003163, AHYPO_015635, AHYPO_000156, AHYPO_002079, AHYPO_019247, AHYPO_016267, AHYPO_017702, AHYPO_005580, AHYPO_022440, AHYPO_009753, AHYPO_022569, AHYPO_018840, AHYPO_006699, AHYPO_017411, AHYPO_002823, AHYPO_019863, AHYPO_018811, AHYPO_006079, AHYPO_001925, AHYPO_022107, AHYPO_005368, AHYPO_021003, AHYPO_012925,
AHYPO_013490, AHYPO_012677, AHYPO_001076, AHYPO_015064, AHYPO_018849, AHYPO_018520, AHYPO_018536, AHYPO_016517, AHYPO_008105, AHYPO_021532, AHYPO_017983, AHYPO_009847, AHYPO_006257, AHYPO_001972, AHYPO_004719, AHYPO_000563, AHYPO_005069, AHYPO_000843, AHYPO_010028, AHYPO_006399, AHYPO_014340, AHYPO_006427, AHYPO_006886, AHYPO_008090, AHYPO_012108,
AHYPO_014166, AHYPO_018403, AHYPO_010512, AHYPO_004120, AHYPO_019673, AHYPO_021040, AHYPO_020362, AHYPO_006880, AHYPO_021602, AHYPO_009024, AHYPO_022123, AHYPO_006588, AHYPO_018744, AHYPO_022036, AHYPO_005369, AHYPO_009869, AHYPO_000569, AHYPO_019335, AHYPO_019834, AHYPO_012109, AHYPO_012038, AHYPO_012904, AHYPO_009554, AHYPO_000647, AHYPO_006419,
AHYPO_021589, AHYPO_010882, AHYPO_012695, AHYPO_015244, AHYPO_006577, AHYPO_014958, AHYPO_022157, AHYPO_002316, AHYPO_000779, AHYPO_002624, AHYPO_009053, AHYPO_010263, AHYPO_017038, AHYPO_002266, AHYPO_010199, AHYPO_019472, AHYPO_018720, AHYPO_005518, AHYPO_006965, AHYPO_010304, AHYPO_014499, AHYPO_021998, AHYPO_016986, AHYPO_017731, AHYPO_000159,
AHYPO_018841, AHYPO_022842, AHYPO_001332, AHYPO_009013, AHYPO_003710, AHYPO_009284, AHYPO_016266, AHYPO_006656, AHYPO_001783, AHYPO_013751, AHYPO_008939, AHYPO_007822, AHYPO_007296, AHYPO_019803, AHYPO_022380, AHYPO_014626, AHYPO_017899, AHYPO_013800, AHYPO_022210, AHYPO_005239, AHYPO_001365, AHYPO_000640, AHYPO_005560, AHYPO_008563, AHYPO_019077,
AHYPO_010714, AHYPO_000834, AHYPO_017190, AHYPO_000192, AHYPO_011271, AHYPO_010885, AHYPO_012783, AHYPO_015976, AHYPO_019003, AHYPO_014670, AHYPO_019963, AHYPO_003127, AHYPO_022601, AHYPO_013123, AHYPO_013939, AHYPO_008197, AHYPO_011550, AHYPO_007817, AHYPO_008883, AHYPO_015378, AHYPO_010691, AHYPO_002009, AHYPO_019896, AHYPO_018730, AHYPO_001302,
AHYPO_002093, AHYPO_003008, AHYPO_007162, AHYPO_011372, AHYPO_002249, AHYPO_002231, AHYPO_004960, AHYPO_013787, AHYPO_002833, AHYPO_011700, AHYPO_018251, AHYPO_003857, AHYPO_022931, AHYPO_002898, AHYPO_009841, AHYPO_008945, AHYPO_017816, AHYPO_022693, AHYPO_020940, AHYPO_001519, AHYPO_000995, AHYPO_004555, AHYPO_014748, AHYPO_018888, AHYPO_000487,
AHYPO_002579, AHYPO_011546, AHYPO_000057, AHYPO_005533, AHYPO_012535, AHYPO_017846, AHYPO_006168, AHYPO_016338, AHYPO_010326, AHYPO_021899, AHYPO_019738, AHYPO_019444, AHYPO_009381, AHYPO_003280, AHYPO_019788, AHYPO_015042, AHYPO_022565, AHYPO_022988, AHYPO_007671, AHYPO_022833, AHYPO_021689, AHYPO_021021, AHYPO_015552, AHYPO_013341, AHYPO_004425,
AHYPO_017186, AHYPO_021175, AHYPO_007625, AHYPO_000714, AHYPO_011007, AHYPO_013236, AHYPO_010823, AHYPO_011085, AHYPO_018463, AHYPO_001159, AHYPO_010315, AHYPO_005310, AHYPO_004115, AHYPO_000980, AHYPO_005465, AHYPO_005355, AHYPO_007632, AHYPO_008558, AHYPO_011824, AHYPO_019463, AHYPO_020696, AHYPO_001806, AHYPO_017992, AHYPO_014321, AHYPO_014198,
AHYPO_000095, AHYPO_012304, AHYPO_015218, AHYPO_017669, AHYPO_011153, AHYPO_011046, AHYPO_001069, AHYPO_008982, AHYPO_022637, AHYPO_007266, AHYPO_002996, AHYPO_008511, AHYPO_009190, AHYPO_020903, AHYPO_011603, AHYPO_005171, AHYPO_019085, AHYPO_017573, AHYPO_013469, AHYPO_003614, AHYPO_002930, AHYPO_017988, AHYPO_003777, AHYPO_007368, AHYPO_021044,
AHYPO_012990, AHYPO_007492, AHYPO_000055, AHYPO_002180, AHYPO_019763, AHYPO_019009, AHYPO_011173, AHYPO_020341, AHYPO_009137, AHYPO_010128, AHYPO_001304, AHYPO_012446, AHYPO_020610, AHYPO_021643, AHYPO_020486, AHYPO_022732, AHYPO_007698, AHYPO_003731, AHYPO_006414, AHYPO_011861, AHYPO_005836, AHYPO_000536, AHYPO_009945, AHYPO_018833, AHYPO_016755,
AHYPO_022215, AHYPO_017071, AHYPO_022567, AHYPO_009140, AHYPO_014893, AHYPO_018630, AHYPO_021738, AHYPO_009726, AHYPO_020625, AHYPO_007407, AHYPO_011468, AHYPO_013005, AHYPO_019778, AHYPO_006390, AHYPO_012736, AHYPO_013624, AHYPO_009707, AHYPO_005273, AHYPO_011601, AHYPO_005724, AHYPO_019105, AHYPO_003948, AHYPO_010927, AHYPO_017161, AHYPO_015113,
AHYPO_022450, AHYPO_009020, AHYPO_022718, AHYPO_021298, AHYPO_005827, AHYPO_013908, AHYPO_015838, AHYPO_020431, AHYPO_008097, AHYPO_002431, AHYPO_017368, AHYPO_016572, AHYPO_006708, AHYPO_006389, AHYPO_003734, AHYPO_010415, AHYPO_022871, AHYPO_017829, AHYPO_000596, AHYPO_021256, AHYPO_014906, AHYPO_019226, AHYPO_010585, AHYPO_018767, AHYPO_004984,
AHYPO_002322, AHYPO_020525, AHYPO_003930, AHYPO_007468, AHYPO_008581, AHYPO_020914, AHYPO_022004, AHYPO_013223, AHYPO_007480, AHYPO_009325, AHYPO_008309, AHYPO_014829, AHYPO_021712, AHYPO_018822, AHYPO_009815, AHYPO_021839, AHYPO_002250, AHYPO_022462, AHYPO_022944, AHYPO_010977, AHYPO_018952, AHYPO_022816, AHYPO_006814, AHYPO_002351, AHYPO_015494,
AHYPO_004092, AHYPO_005640, AHYPO_016371, AHYPO_022483, AHYPO_020084, AHYPO_006156, AHYPO_014238, AHYPO_016902, AHYPO_020157, AHYPO_002179, AHYPO_011795, AHYPO_005624, AHYPO_007072, AHYPO_008293, AHYPO_006937, AHYPO_004866, AHYPO_008159, AHYPO_002640, AHYPO_022869, AHYPO_022760, AHYPO_001911, AHYPO_007920, AHYPO_011053, AHYPO_013537, AHYPO_000880,
AHYPO_000243, AHYPO_019136, AHYPO_005578, AHYPO_014045, AHYPO_004582, AHYPO_010407, AHYPO_018801, AHYPO_013578, AHYPO_003624, AHYPO_015464, AHYPO_000444, AHYPO_004734, AHYPO_009262, AHYPO_015510, AHYPO_020836, AHYPO_018636, AHYPO_012046, AHYPO_019194, AHYPO_005260, AHYPO_003540, AHYPO_021498, AHYPO_013516, AHYPO_002486, AHYPO_009407, AHYPO_020399,
AHYPO_022907, AHYPO_001725, AHYPO_022374, AHYPO_021023, AHYPO_019595, AHYPO_018462, AHYPO_005218, AHYPO_003502, AHYPO_016353, AHYPO_005524, AHYPO_005253, AHYPO_001378, AHYPO_009689, AHYPO_005867, AHYPO_010440, AHYPO_018949, AHYPO_016255, AHYPO_018041, AHYPO_009918, AHYPO_017564, AHYPO_002777, AHYPO_002929, AHYPO_013101, AHYPO_007729, AHYPO_015614,
AHYPO_009087, AHYPO_019891, AHYPO_013517, AHYPO_006449, AHYPO_017394, AHYPO_021116, AHYPO_007516, AHYPO_016676, AHYPO_007629, AHYPO_002871, AHYPO_018286, AHYPO_019869, AHYPO_005978, AHYPO_008226, AHYPO_008016, AHYPO_022935, AHYPO_016417, AHYPO_021956, AHYPO_000160, AHYPO_005437, AHYPO_006170, AHYPO_008708, AHYPO_008761, AHYPO_007692, AHYPO_017393,
AHYPO_014755, AHYPO_016687, AHYPO_000692, AHYPO_004159, AHYPO_002683, AHYPO_019220, AHYPO_013499, AHYPO_018757, AHYPO_012191, AHYPO_003514, AHYPO_010848, AHYPO_020034, AHYPO_004224, AHYPO_020040, AHYPO_009649, AHYPO_016602, AHYPO_013840, AHYPO_016018, AHYPO_020072, AHYPO_000151, AHYPO_010516, AHYPO_011808, AHYPO_008476, AHYPO_017418, AHYPO_020195,
AHYPO_012911, AHYPO_013450, AHYPO_007097, AHYPO_014639, AHYPO_006866, AHYPO_000861, AHYPO_016524, AHYPO_001756, AHYPO_007010, AHYPO_002723, AHYPO_022313, AHYPO_008813, AHYPO_000335, AHYPO_001050, AHYPO_019393, AHYPO_019262, AHYPO_008768, AHYPO_010161, AHYPO_001289, AHYPO_016407, AHYPO_002187, AHYPO_017352, AHYPO_013926, AHYPO_002840, AHYPO_008500,
AHYPO_004467, AHYPO_007810, AHYPO_003871, AHYPO_003877, AHYPO_005664, AHYPO_016830, AHYPO_016867, AHYPO_004673, AHYPO_000875, AHYPO_002273, AHYPO_022454, AHYPO_010122, AHYPO_010340, AHYPO_017457, AHYPO_005776, AHYPO_016664, AHYPO_005442, AHYPO_010022, AHYPO_021627, AHYPO_016797, AHYPO_004985, AHYPO_011737, AHYPO_008141, AHYPO_019204, AHYPO_016558,
AHYPO_014027, AHYPO_017766, AHYPO_018342, AHYPO_017733, AHYPO_006702, AHYPO_009206, AHYPO_018810, AHYPO_018443, AHYPO_006897, AHYPO_006229, AHYPO_006092, AHYPO_001804, AHYPO_017942, AHYPO_008426, AHYPO_022528, AHYPO_013030, AHYPO_020364, AHYPO_000459, AHYPO_007797, AHYPO_010759, AHYPO_012725, AHYPO_018821, AHYPO_000420, AHYPO_014023, AHYPO_017507,
AHYPO_007717, AHYPO_004001, AHYPO_013737, AHYPO_016182, AHYPO_005119, AHYPO_015276, AHYPO_004720, AHYPO_018954, AHYPO_000800, AHYPO_004126, AHYPO_005087, AHYPO_010540, AHYPO_011275, AHYPO_010682, AHYPO_002494, AHYPO_007208
